Clusters of the STRING functional association network
Organism: Microtetraspora glauca

Methyltransferase domain, and FAD binding domain: GCA_001570385_04021; GCA_001570385_04201; GCA_001570385_05119; GCA_001570385_05711; GCA_001570385_05807; GCA_001570385_06931; GCA_001570385_07493; GCA_001570385_07796; GCA_001570385_07862; GCA_001570385_08485
FAD binding domain: GCA_001570385_04021; GCA_001570385_05119; GCA_001570385_05711; GCA_001570385_07493; GCA_001570385_07796
Protein-L-isoaspartate(D-aspartate) O-methyltransferase (PCMT), and Ribosomal protein L11 methyltransferase (PrmA): GCA_001570385_00208; GCA_001570385_01338; GCA_001570385_02592; GCA_001570385_03134; GCA_001570385_03156
Mixed, incl. Winged helix DNA-binding domain, and NADH oxidation: GCA_001570385_05557; GCA_001570385_05558; GCA_001570385_05559; GCA_001570385_05560; GCA_001570385_05561; GCA_001570385_05562
FAD binding domain, and Bacterial regulatory proteins, tetR family: GCA_001570385_05968; GCA_001570385_05969; GCA_001570385_06502; GCA_001570385_06503; GCA_001570385_07332; GCA_001570385_07333
Mixed, incl. Cysteine synthase activity, and Cyclic threonylcarbamoyladenosine biosynthetic process: GCA_001570385_00184; GCA_001570385_00185; GCA_001570385_00186; GCA_001570385_00187; GCA_001570385_00188
Mixed, incl. Tryptophan catabolic process, and Epoxide hydrolase N terminus: GCA_001570385_00138; GCA_001570385_00139; GCA_001570385_00380; GCA_001570385_00381; GCA_001570385_02331; GCA_001570385_02332; GCA_001570385_03489; GCA_001570385_03490; GCA_001570385_03491; GCA_001570385_03492; GCA_001570385_04955; GCA_001570385_06235; GCA_001570385_07171; GCA_001570385_08204
Tryptophan catabolic process: GCA_001570385_00138; GCA_001570385_00139; GCA_001570385_04955; GCA_001570385_06235; GCA_001570385_08204
Mixed, incl. Acyl-CoA dehydrogenase, C-terminal domain, and Beta-ketoacyl synthase, N-terminal domain: GCA_001570385_04958; GCA_001570385_04959; GCA_001570385_04960; GCA_001570385_04961; GCA_001570385_04963
Mixed, incl. Epoxide hydrolase N terminus, and NADH:flavin oxidoreductase / NADH oxidase family: GCA_001570385_03489; GCA_001570385_03490; GCA_001570385_03491; GCA_001570385_03492; GCA_001570385_07171
Mixed, incl. DNA damage sensor activity, and HTH domain: GCA_001570385_07973; GCA_001570385_07974; GCA_001570385_07975; GCA_001570385_07976; GCA_001570385_07978; GCA_001570385_07979
Mixed, incl. 1-deoxy-D-xylulose 5-phosphate metabolic process, and DinB superfamily: GCA_001570385_00364; GCA_001570385_00365; GCA_001570385_00366; GCA_001570385_00367; GCA_001570385_01701; GCA_001570385_01702
Mixed, incl. Phosphotriesterase family, and Dipeptidyl-peptidase activity: GCA_001570385_00368; GCA_001570385_00369; GCA_001570385_00370; GCA_001570385_00371; GCA_001570385_00372; GCA_001570385_00373; GCA_001570385_00374; GCA_001570385_00375; GCA_001570385_06245; GCA_001570385_08535; GCA_001570385_08537; GCA_001570385_08538
Mixed, incl. Dipeptidyl-peptidase activity, and Phosphotriesterase family: GCA_001570385_00371; GCA_001570385_00372; GCA_001570385_00373; GCA_001570385_00374; GCA_001570385_00375
Isoprenoid biosynthetic process, and Lipid droplet: GCA_001570385_00902; GCA_001570385_01234; GCA_001570385_01656; GCA_001570385_02996; GCA_001570385_03671; GCA_001570385_03965; GCA_001570385_04808; GCA_001570385_04810; GCA_001570385_04862; GCA_001570385_05406; GCA_001570385_05439; GCA_001570385_06748; GCA_001570385_06749; GCA_001570385_06750; GCA_001570385_06751; GCA_001570385_06752; GCA_001570385_06861; GCA_001570385_07479; GCA_001570385_07480; GCA_001570385_07481; GCA_001570385_07482; GCA_001570385_07483; GCA_001570385_07484; GCA_001570385_07485; GCA_001570385_07486; GCA_001570385_07487; GCA_001570385_07804; GCA_001570385_07805; GCA_001570385_07806; GCA_001570385_07811; GCA_001570385_07812; GCA_001570385_07813
Isoprenoid biosynthetic process, and Lipid droplet: GCA_001570385_00902; GCA_001570385_01234; GCA_001570385_01656; GCA_001570385_02996; GCA_001570385_03671; GCA_001570385_03965; GCA_001570385_04808; GCA_001570385_04810; GCA_001570385_04862; GCA_001570385_05406; GCA_001570385_05439; GCA_001570385_06748; GCA_001570385_06749; GCA_001570385_06750; GCA_001570385_06751; GCA_001570385_06752; GCA_001570385_06861; GCA_001570385_07479; GCA_001570385_07480; GCA_001570385_07481; GCA_001570385_07482; GCA_001570385_07483; GCA_001570385_07484; GCA_001570385_07485; GCA_001570385_07486; GCA_001570385_07487
Isoprenoid biosynthetic process: GCA_001570385_00902; GCA_001570385_01234; GCA_001570385_01656; GCA_001570385_02996; GCA_001570385_03671; GCA_001570385_03965; GCA_001570385_04808; GCA_001570385_04810; GCA_001570385_04862; GCA_001570385_05406; GCA_001570385_05439; GCA_001570385_06861; GCA_001570385_07479; GCA_001570385_07480; GCA_001570385_07481; GCA_001570385_07482; GCA_001570385_07483; GCA_001570385_07484; GCA_001570385_07485; GCA_001570385_07486; GCA_001570385_07487
Isoprenoid biosynthetic process: GCA_001570385_00902; GCA_001570385_01234; GCA_001570385_01656; GCA_001570385_02996; GCA_001570385_03671; GCA_001570385_03965; GCA_001570385_04808; GCA_001570385_04810; GCA_001570385_04862; GCA_001570385_05406; GCA_001570385_05439; GCA_001570385_06861; GCA_001570385_07480
Isoprene biosynthesis: GCA_001570385_00902; GCA_001570385_01234; GCA_001570385_02996; GCA_001570385_04808; GCA_001570385_04810; GCA_001570385_05439
Polyprenyl synthetase, and Polyprenol metabolic process: GCA_001570385_01656; GCA_001570385_03671; GCA_001570385_03965; GCA_001570385_04862; GCA_001570385_05406; GCA_001570385_06861
Carotenoid biosynthetic process, and Lipid droplet: GCA_001570385_07479; GCA_001570385_07481; GCA_001570385_07482; GCA_001570385_07483; GCA_001570385_07484; GCA_001570385_07485
Thiolase, C-terminal domain, and Thioesterase superfamily: GCA_001570385_06661; GCA_001570385_06663; GCA_001570385_06664; GCA_001570385_06665; GCA_001570385_06666
Mixed, incl. Polyprenol metabolic process, and UDP-glucose metabolic process: GCA_001570385_06748; GCA_001570385_06749; GCA_001570385_06750; GCA_001570385_06751; GCA_001570385_06752
Mixed, incl. Lipid droplet, and Anion:anion antiporter activity: GCA_001570385_07804; GCA_001570385_07805; GCA_001570385_07806; GCA_001570385_07811; GCA_001570385_07812; GCA_001570385_07813
Mixed, incl. Methyltransferase domain, and Oxidoreductase activity, acting on paired donors, with incorporation or reduction of molecular oxygen, NAD(P)H as one donor, and incorporation of one atom of oxygen: GCA_001570385_07672; GCA_001570385_07673; GCA_001570385_07674; GCA_001570385_07675; GCA_001570385_07676
Mostly uncharacterized, incl. Aldolase/RraA, and Phenol-containing compound catabolic process: GCA_001570385_00257; GCA_001570385_00258; GCA_001570385_00259; GCA_001570385_00260; GCA_001570385_00261; GCA_001570385_00262; GCA_001570385_00349; GCA_001570385_00350; GCA_001570385_00351; GCA_001570385_00352; GCA_001570385_00355; GCA_001570385_00356; GCA_001570385_00358; GCA_001570385_01983; GCA_001570385_01984; GCA_001570385_01985; GCA_001570385_01992; GCA_001570385_01993; GCA_001570385_01994; GCA_001570385_01995; GCA_001570385_01996; GCA_001570385_01997; GCA_001570385_01998; GCA_001570385_01999; GCA_001570385_02305; GCA_001570385_02306; GCA_001570385_02307; GCA_001570385_02705; GCA_001570385_03155; GCA_001570385_06065; GCA_001570385_06067; GCA_001570385_07424; GCA_001570385_07425; GCA_001570385_07426
Mixed, incl. Aldolase/RraA, and GlcNAc-PI de-N-acetylase: GCA_001570385_00257; GCA_001570385_00258; GCA_001570385_00259; GCA_001570385_00260; GCA_001570385_00261; GCA_001570385_00262; GCA_001570385_01983; GCA_001570385_01984; GCA_001570385_01985; GCA_001570385_01992; GCA_001570385_01993; GCA_001570385_01994; GCA_001570385_01995; GCA_001570385_01996; GCA_001570385_01997; GCA_001570385_01998; GCA_001570385_01999; GCA_001570385_03155; GCA_001570385_06065; GCA_001570385_06067; GCA_001570385_07424; GCA_001570385_07425; GCA_001570385_07426
Mixed, incl. Aldolase/RraA, and GlcNAc-PI de-N-acetylase: GCA_001570385_00257; GCA_001570385_00258; GCA_001570385_00259; GCA_001570385_00260; GCA_001570385_00261; GCA_001570385_00262; GCA_001570385_03155; GCA_001570385_07424; GCA_001570385_07425; GCA_001570385_07426
Mixed, incl. Aldolase/RraA, and GlcNAc-PI de-N-acetylase: GCA_001570385_00257; GCA_001570385_00258; GCA_001570385_00259; GCA_001570385_00260; GCA_001570385_00261
Mixed, incl. Phenol-containing compound catabolic process, and Putative cyclase: GCA_001570385_01983; GCA_001570385_01984; GCA_001570385_01985; GCA_001570385_01992; GCA_001570385_01993; GCA_001570385_01994; GCA_001570385_01995; GCA_001570385_01996; GCA_001570385_01997; GCA_001570385_01998; GCA_001570385_01999
Mixed, incl. Domain of unknown function (DUF2437), and Putative cyclase: GCA_001570385_01993; GCA_001570385_01994; GCA_001570385_01995; GCA_001570385_01996; GCA_001570385_01997
Mostly uncharacterized, incl. Cell killing, and Domain of unknown function (DUF2437): GCA_001570385_00349; GCA_001570385_00350; GCA_001570385_00351; GCA_001570385_00352; GCA_001570385_00355; GCA_001570385_00356; GCA_001570385_00358; GCA_001570385_02305; GCA_001570385_02306; GCA_001570385_02307; GCA_001570385_02705
Mixed, incl. Cell killing, and Domain of unknown function (DUF2437): GCA_001570385_00349; GCA_001570385_00350; GCA_001570385_00351; GCA_001570385_00352; GCA_001570385_02705
Steroid degradation, and Signaling receptor activity: GCA_001570385_03587; GCA_001570385_06059; GCA_001570385_06060; GCA_001570385_06061; GCA_001570385_06062; GCA_001570385_06063; GCA_001570385_06677; GCA_001570385_06678; GCA_001570385_06714; GCA_001570385_06715; GCA_001570385_06718; GCA_001570385_06723; GCA_001570385_06724; GCA_001570385_06725; GCA_001570385_08269
Mostly uncharacterized, incl. Dinitrosyl-iron complex binding, and Helicase: GCA_001570385_00079; GCA_001570385_01264; GCA_001570385_01268; GCA_001570385_01270; GCA_001570385_01272; GCA_001570385_01285; GCA_001570385_01777; GCA_001570385_01779; GCA_001570385_01780; GCA_001570385_02348; GCA_001570385_02433; GCA_001570385_02438; GCA_001570385_02441; GCA_001570385_02854; GCA_001570385_02954; GCA_001570385_02961; GCA_001570385_03011; GCA_001570385_03044; GCA_001570385_03199; GCA_001570385_03200; GCA_001570385_03201; GCA_001570385_03206; GCA_001570385_03572; GCA_001570385_03641; GCA_001570385_03644; GCA_001570385_03834; GCA_001570385_03880; GCA_001570385_04023; GCA_001570385_04161; GCA_001570385_04447; GCA_001570385_04465; GCA_001570385_04620; GCA_001570385_04705; GCA_001570385_05358; GCA_001570385_05761; GCA_001570385_05762; GCA_001570385_05763; GCA_001570385_06209; GCA_001570385_06412; GCA_001570385_06413; GCA_001570385_06416; GCA_001570385_06417; GCA_001570385_06418; GCA_001570385_07243; GCA_001570385_07585; GCA_001570385_07752; GCA_001570385_07759; GCA_001570385_08224
Mostly uncharacterized, incl. Dinitrosyl-iron complex binding, and RNA polymerase binding: GCA_001570385_00079; GCA_001570385_01264; GCA_001570385_01285; GCA_001570385_01777; GCA_001570385_01779; GCA_001570385_01780; GCA_001570385_02348; GCA_001570385_02433; GCA_001570385_02438; GCA_001570385_02441; GCA_001570385_02854; GCA_001570385_02954; GCA_001570385_02961; GCA_001570385_03011; GCA_001570385_03044; GCA_001570385_03199; GCA_001570385_03200; GCA_001570385_03201; GCA_001570385_03206; GCA_001570385_03641; GCA_001570385_03644; GCA_001570385_03834; GCA_001570385_03880; GCA_001570385_04023; GCA_001570385_04447; GCA_001570385_04465; GCA_001570385_04620; GCA_001570385_04705; GCA_001570385_05358; GCA_001570385_05761; GCA_001570385_05762; GCA_001570385_05763; GCA_001570385_06209; GCA_001570385_06412; GCA_001570385_06413; GCA_001570385_06416; GCA_001570385_06417; GCA_001570385_06418; GCA_001570385_07243; GCA_001570385_07585; GCA_001570385_07759
Mostly uncharacterized, incl. Dinitrosyl-iron complex binding, and RNA polymerase binding: GCA_001570385_00079; GCA_001570385_01264; GCA_001570385_01285; GCA_001570385_01777; GCA_001570385_02433; GCA_001570385_02438; GCA_001570385_02441; GCA_001570385_02854; GCA_001570385_02954; GCA_001570385_02961; GCA_001570385_03011; GCA_001570385_03044; GCA_001570385_03199; GCA_001570385_03200; GCA_001570385_03201; GCA_001570385_03206; GCA_001570385_03641; GCA_001570385_03644; GCA_001570385_03834; GCA_001570385_03880; GCA_001570385_04023; GCA_001570385_04447; GCA_001570385_04465; GCA_001570385_04620; GCA_001570385_04705; GCA_001570385_05358; GCA_001570385_05761; GCA_001570385_05762; GCA_001570385_05763; GCA_001570385_06209; GCA_001570385_07243; GCA_001570385_07585; GCA_001570385_07759
Mostly uncharacterized, incl. Dinitrosyl-iron complex binding, and Protein of unknown function (DUF3040): GCA_001570385_00079; GCA_001570385_01264; GCA_001570385_01285; GCA_001570385_01777; GCA_001570385_02438; GCA_001570385_02441; GCA_001570385_02854; GCA_001570385_02954; GCA_001570385_02961; GCA_001570385_03011; GCA_001570385_03044; GCA_001570385_03641; GCA_001570385_03644; GCA_001570385_03834; GCA_001570385_03880; GCA_001570385_04023; GCA_001570385_04447; GCA_001570385_04465; GCA_001570385_04620; GCA_001570385_04705; GCA_001570385_05358; GCA_001570385_06209; GCA_001570385_07243; GCA_001570385_07585; GCA_001570385_07759
Mixed, incl. Steroid dehydrogenase activity, acting on the CH-CH group of donors, and Response to lipid: GCA_001570385_03587; GCA_001570385_06677; GCA_001570385_06678; GCA_001570385_06714; GCA_001570385_06715; GCA_001570385_06718; GCA_001570385_06723; GCA_001570385_06724; GCA_001570385_06725; GCA_001570385_08269
